Organism: Lophotis ruficrista. Proteins placed by automatic annotation (unreviewed entries).

Sub-pathway: lanosterol from farnesyl diphosphate
Step 1 of 3: squalene synthase (EC 2.5.1.21). Genes: Fdft1 (LOPRUF_R08767, A0A7K8KH67)
  2 (2E,6E)-farnesyl diphosphate + NADPH + H(+) = squalene + 2 diphosphate + NADP(+) [RHEA:32295]
  2 (2E,6E)-farnesyl diphosphate + NADH + H(+) = squalene + 2 diphosphate + NAD(+) [RHEA:32299]
  presqualene diphosphate + NADH + H(+) = squalene + diphosphate + NAD(+) [RHEA:22228]
  2 (2E,6E)-farnesyl diphosphate = presqualene diphosphate + diphosphate [RHEA:22672]
  presqualene diphosphate + NADPH + H(+) = squalene + diphosphate + NADP(+) [RHEA:22232]
Step 2 of 3: squalene monooxygenase (EC 1.14.14.17). Genes: Sqle (LOPRUF_R02781, A0A7K8K3H6)
  squalene + reduced [NADPH--hemoprotein reductase] + O2 = (S)-2,3-epoxysqualene + oxidized [NADPH--hemoprotein reductase] + H2O + H(+) [RHEA:25282]

Pathway: lanosterol biosynthesis (terpene metabolism) in Lophotis ruficrista.
